Cell wall organisation > cutin and suberin > cutin polyester biosynthesis > cutin synthase (DCR)
Durio zibethinus, MapMan bin assignment (PLAZA 5.0)

Identifier: 21.9.5.3
Parent bin: Cell wall organisation > cutin and suberin > cutin polyester biosynthesis

Genes assigned to this bin (3):
- Duzib068G0229
- Duzib084G0807
- Duzib205G1936
